CMP-3-deoxy-D-manno-octulosonate biosynthesis in Propionispora vibrioides

Class: Nucleotide-sugar biosynthesis. Proteins placed by automatic annotation (unreviewed entries).

Sub-pathway: CMP-3-deoxy-D-manno-octulosonate from 3-deoxy-D-manno-octulosonate and CTP
Step 1 of 1: 3-deoxy-manno-octulosonate cytidylyltransferase (EC 2.7.7.38). Genes: kdsB (SAMN04490178_104192, A0A1H8S4G7)
  3-deoxy-alpha-D-manno-oct-2-ulosonate + CTP = CMP-3-deoxy-beta-D-manno-octulosonate + diphosphate [RHEA:23448]
